MapMan bin: Phytohormone action > salicylic acid > perception and signal transduction > receptor protein (NPR1)
Species: Citrus clementina
Database: MapMan bin assignment (PLAZA 5.0)
Identifier: 11.8.2.2
Parent bin: Phytohormone action > salicylic acid > perception and signal transduction

Genes assigned to this bin (1):
- LOC18054493 (BTB/POZ domain and ankyrin repeat-containing protein NPR1)
